L-phenylalanine biosynthesis in Nesterenkonia sandarakina

Class: Amino-acid biosynthesis. Proteins placed by automatic annotation (unreviewed entries).

Sub-pathway: phenylpyruvate from prephenate
Step 1 of 1: prephenate dehydratase (EC 4.2.1.51). Genes: AVL63_11630 (A0A0W8IIJ0)
  prephenate + H(+) = 3-phenylpyruvate + CO2 + H2O [RHEA:21648]
